Organism: Micromonas commoda
Source: MapMan bin assignment (PLAZA 5.0)

Genes assigned to this bin (1):
- MCO11G857

MapMan bin: Solute transport > carrier-mediated transport > APC superfamily > AAAP family > solute transporter (AAAP)
Identifier: 24.2.3.4.7
Parent bin: Solute transport > carrier-mediated transport > APC superfamily > AAAP family
